Fructose and mannose metabolism in Bacteroides uniformis ERR1204038
Subsystem of AGORA2 Bacteroides uniformis ERR1204038, a genome-scale metabolic model of Bacteroides uniformis ERR1204038, version 2.01. It holds 12 reactions and 13 genes.

1. D-Fructose 1-Phosphate D-Glyceraldehyde-3-Phosphate-Lyase, EC 4.1.2.13
   D-Fructose 1-phosphate ⇌ Dihydroxyacetone phosphate + D-Glyceraldehyde  (cytosol)
   Genes: ERR1204038.contigs.RAST.CDS.1187

2. L-fucose isomerase, EC 5.3.1.25
   L-fucose ⇌ L-fuculose  (cytosol)
   Genes: ERR1204038.contigs.RAST.CDS.2203

3. Hexokinase (D-Mannose:ATP), EC 2.7.1.1, 2.7.1.7
   ATP + D-Mannose → ADP + H+ + D-Mannose 6-phosphate  (cytosol)

4. Mannose-6-Phosphate Isomerase, EC 5.3.1.8
   D-Mannose 6-phosphate ⇌ D-Fructose 6-phosphate  (cytosol)
   Genes: ERR1204038.contigs.RAST.CDS.1301

5. Phosphomannomutase, EC 5.4.2.8
   D-Mannose 1-phosphate ⇌ D-Mannose 6-phosphate  (cytosol)
   Genes: ERR1204038.contigs.RAST.CDS.1673

6. Mannose-1-Phosphate Guanylyltransferase (GDP), EC 2.7.7.22
   GDP + H+ + D-Mannose 1-phosphate → GDP-alpha-D-mannose(2-) + phosphate  (cytosol)
   Genes: ERR1204038.contigs.RAST.CDS.2456

7. GDP-D-Mannose Dehydratase, EC 4.2.1.47
   GDP-alpha-D-mannose(2-) → GDP-4-dehydro-6-deoxy-alpha-D-mannose(2-) + H2O  (cytosol)
   Genes: ERR1204038.contigs.RAST.CDS.3594

8. GDP-L-Fucose Synthase, EC 1.1.1.271
   GDP-4-dehydro-6-deoxy-alpha-D-mannose(2-) + H+ + NADPH → GDP-L-fucose(2-) + NADP+  (cytosol)
   Genes: ERR1204038.contigs.RAST.CDS.3595

9. Alpha-galactosidase (EC 3.2.1.22)
   H2O + mannotriose (beta-1,4) ⇌ D-Galactose + Melibiose  (cytosol)
   Genes: ERR1204038.contigs.RAST.CDS.871 or ERR1204038.contigs.RAST.CDS.3568 or ERR1204038.contigs.RAST.CDS.1618

10. D-psicose 3-epimerase
   D-Psicose ⇌ D-Fructose  (cytosol)

11. Hexokinase (D-Fructose:ATP), EC 2.7.1.1, 2.7.1.4
   ATP + D-Fructose → ADP + D-Fructose 6-phosphate + H+  (cytosol)
   Genes: ERR1204038.contigs.RAST.CDS.2312 or ERR1204038.contigs.RAST.CDS.1810

12. xylose isomerase, EC 5.3.1.5
   D-glucose ⇌ D-Fructose  (cytosol)
   Genes: ERR1204038.contigs.RAST.CDS.3124